One subsystem of phaeogem Pleurocladia lacustris, a genome-scale metabolic model of Pleurocladia lacustris: 10 reactions and 28 genes.

- H2O + L-glutamate + NAD+ <-> 2-oxoglutarate + ammonium + NADH + H+ in the cytosol. L-Glutamate:NAD+ oxidoreductase (deaminating), encoded by (P_lacustris_contig530_11728_1) or (P_lacustris_contig414_10201_1) or (P_lacustris_contig414_10201_1 and P_lacustris_contig530_11728_1) or (P_lacustris_contig976_16073_1).
- D-threo-isocitrate + NADP+ <-> 2-oxoglutarate + CO2 + NADPH in the cytosol. IDH (ambiguous), encoded by P_lacustris_contig1162_1248_1.
- (R)-methylmalonyl-CoA <-> succinyl-CoA in the cytosol. (R)-2-Methyl-3-oxopropanoyl-CoA CoA-carbonylmutase, encoded by P_lacustris_contig1101_854_1.
- succinate + CoA + ATP <-> succinyl-CoA + ADP + phosphate in the cytosol. Succinate:CoA ligase (ADP-forming), encoded by P_lacustris_contig15_3355_1.
- ATP + propanoyl-CoA + hydrogencarbonate <-> H+ + (S)-methylmalonyl-CoA + phosphate + ADP in the cytosol. Propanoyl-CoA:carbon-dioxide ligase (ADP-forming), encoded by (P_lacustris_contig24_7214_1) or (P_lacustris_contig1968_5563_1) or (P_lacustris_contig2497_7484_1) or (P_lacustris_contig2497_7483_1 and P_lacustris_contig2497_7484_1 and P_lacustris_contig1892_5228_1) or (P_lacustris_contig23_6854_1) or (P_lacustris_contig2497_7483_1 and P_lacustris_contig1892_5228_1).
- (S)-malyl-CoA + H2O -> (S)-malate + CoA + H+ in the cytosol. (S)-malyl-CoA hydrolase, encoded by P_lacustris_contig74_14029_1.
- (S)-malate <-> fumarate + H2O in the cytosol. (S)-Malate hydro-lyase, encoded by (P_lacustris_contig723_13856_1) or (P_lacustris_contig132_2277_1) or (P_lacustris_contig96_15954_1) or (P_lacustris_contig1079_673_1).
- an electron-transfer quinone + succinate <-> an electron-transfer quinol + fumarate in the cytosol. succinate dehydrogenase (ubiquinone), encoded by (P_lacustris_contig885_15327_1) or (P_lacustris_contig98_16116_1) or (P_lacustris_contig670_13314_1) or (P_lacustris_contig17_4415_1).
- (S)-malate + NAD+ <-> oxaloacetate + NADH + H+ in the cytosol. (S)-malate:NAD+ oxidoreductase, encoded by (P_lacustris_contig517_11554_1) or (P_lacustris_contig24_7204_1) or (P_lacustris_contig284_8271_1) or (P_lacustris_contig32_8839_1) or (P_lacustris_contig549_11916_1) or (P_lacustris_contig549_11916_1 and P_lacustris_contig32_8839_1) or (P_lacustris_contig32_8840_1).
- acetyl-CoA + H2O + oxaloacetate -> citrate + CoA + H+ in the cytosol. Citrate oxaloacetate-lyase ((pro-3S)-CH2COO- -> acetyl-CoA), encoded by P_lacustris_contig372_9600_1.

Genes: P_lacustris_contig372_9600_1, P_lacustris_contig723_13856_1, P_lacustris_contig132_2277_1, P_lacustris_contig96_15954_1, P_lacustris_contig1079_673_1, P_lacustris_contig530_11728_1, P_lacustris_contig414_10201_1, P_lacustris_contig976_16073_1, P_lacustris_contig1162_1248_1, P_lacustris_contig517_11554_1, P_lacustris_contig24_7204_1, P_lacustris_contig284_8271_1, P_lacustris_contig32_8839_1, P_lacustris_contig549_11916_1, P_lacustris_contig32_8840_1, P_lacustris_contig1101_854_1, P_lacustris_contig24_7214_1, P_lacustris_contig1968_5563_1, P_lacustris_contig2497_7484_1, P_lacustris_contig2497_7483_1, P_lacustris_contig1892_5228_1, P_lacustris_contig23_6854_1, P_lacustris_contig74_14029_1, P_lacustris_contig885_15327_1, P_lacustris_contig98_16116_1, P_lacustris_contig670_13314_1, P_lacustris_contig17_4415_1, P_lacustris_contig15_3355_1

Subsystem: methylaspartate cycle